L-phenylalanine biosynthesis in Bacillus infantis NRRL B-14911

Class: Amino-acid biosynthesis. Proteins placed by automatic annotation (unreviewed entries).

Sub-pathway: phenylpyruvate from prephenate
Step 1 of 1: prephenate dehydratase (EC 4.2.1.51). Genes: pheA (N288_18970, U5LGH8)
  prephenate + H(+) = 3-phenylpyruvate + CO2 + H2O [RHEA:21648]
